Cytoskeleton organisation > microfilament network > myosin microfilament-based motor protein activities
Cucumis sativus, MapMan bin assignment (MapMan store resource 536)

Identifier: 20.2.4
Parent bin: Cytoskeleton organisation > microfilament network
Child terms with annotated genes: Cytoskeleton organisation > microfilament network > myosin microfilament-based motor protein activities > class XI myosin motor protein (7); Cytoskeleton organisation > microfilament network > myosin microfilament-based motor protein activities > class VIII myosin motor protein (2); Cytoskeleton organisation > microfilament network > myosin microfilament-based motor protein activities > myosin receptor (MyoB) (5); Cytoskeleton organisation > microfilament network > myosin microfilament-based motor protein activities > myosin adaptor protein (MadA) (3); Cytoskeleton organisation > microfilament network > myosin microfilament-based motor protein activities > myosin adaptor protein (MadB) (3)

Cytoskeleton organisation > microfilament network > myosin microfilament-based motor protein activities > class XI myosin motor protein (7):
csav3_1g040730, csav3_2g003850, csav3_3g011500, csav3_6g007240, csav3_6g031920, csav3_7g026980, csav3_7g031590

Cytoskeleton organisation > microfilament network > myosin microfilament-based motor protein activities > class VIII myosin motor protein (2):
- csav3_3g044360
- csav3_5g029000

Cytoskeleton organisation > microfilament network > myosin microfilament-based motor protein activities > myosin receptor (MyoB) (5):
csav3_1g008080, csav3_2g003900, csav3_5g028320, csav3_6g037140, csav3_6g037150

Cytoskeleton organisation > microfilament network > myosin microfilament-based motor protein activities > myosin adaptor protein (MadA) (3):
- csav3_4g027430
- csav3_6g013230
- csav3_6g037130

Cytoskeleton organisation > microfilament network > myosin microfilament-based motor protein activities > myosin adaptor protein (MadB) (3):
csav3_1g028330, csav3_1g045950, csav3_4g036920
